CMP-3-deoxy-D-manno-octulosonate biosynthesis in Natronoflexus pectinivorans

Class: Nucleotide-sugar biosynthesis. Proteins placed by automatic annotation (unreviewed entries).

Sub-pathway: CMP-3-deoxy-D-manno-octulosonate from 3-deoxy-D-manno-octulosonate and CTP
Step 1 of 1: 3-deoxy-manno-octulosonate cytidylyltransferase (EC 2.7.7.38). Genes: kdsB (EV194_10693, A0A4R2GJ37)
  3-deoxy-alpha-D-manno-oct-2-ulosonate + CTP = CMP-3-deoxy-beta-D-manno-octulosonate + diphosphate [RHEA:23448]
